# Redox homeostasis > thiol-based redox regulation > thioredoxin reductase activities > NADPH-dependent thioredoxin reductase

Organism: Brachypodium distachyon
Source: MapMan bin assignment (PLAZA 5.0)

Genes assigned to this bin (3):
- LOC100829068 (thioredoxin reductase NTRC)
- LOC100832336 (thioredoxin reductase NTRB)
- LOC100835702 (thioredoxin reductase NTRA)

Identifier: 10.4.1.1
Parent bin: Redox homeostasis > thiol-based redox regulation > thioredoxin reductase activities
